Pathway: Propanoate metabolism - Xanthomonas hyacinthi
KEGG pathway xhy00640
Organism: Xanthomonas hyacinthi (Prokaryotes > Bacteria > other Gammaproteobacteria > Xanthomonas)
Derived from the reference map by orthology, which does not show that the pathway is active here.
Only part of this genome's gene assignments is listed here.
Class: Metabolism > Carbohydrate metabolism

[Methylcitrate cycle (module M00982, complete in this genome)]
Step 1: Oxaloacetate + Propanoyl-CoA <=> 2-Methylcitrate. 2-Methylcitrate + CoA <=> Propanoyl-CoA + Oxaloacetate + H2O (R00931, EC 2.3.3.5). Catalysed by 2-methylcitrate synthase: prpC (FZ025_15135).
Step 2: 2-Methylcitrate => 2-Methyl-trans-aconitate. 2-Methylcitrate <=> 2-Methyl-trans-aconitate + H2O (R11263, EC 4.2.1.117). Catalysed by 2-methylcitrate dehydratase (2-methyl-trans-aconitate forming): acnD (FZ025_15140).
Step 3: 2-Methyl-trans-aconitate <=> (Z)-But-2-ene-1,2,3-tricarboxylate (R11264, EC 5.3.3.-). Catalysed by 2-methylaconitate isomerase: prpF (FZ025_15160).
Step 4: (Z)-But-2-ene-1,2,3-tricarboxylate <=> (2S,3R)-3-Hydroxybutane-1,2,3-tricarboxylate. (2S,3R)-3-Hydroxybutane-1,2,3-tricarboxylate <=> (Z)-But-2-ene-1,2,3-tricarboxylate + H2O (R04425, EC 4.2.1.99). Catalysed by aconitate hydratase 2 / 2-methylisocitrate dehydratase: acnB (FZ025_19010); aconitate hydratase A / 2-methylisocitrate dehydratase: acnA (FZ025_18995).
Step 5: (2S,3R)-3-Hydroxybutane-1,2,3-tricarboxylate <=> Succinate. (2S,3R)-3-Hydroxybutane-1,2,3-tricarboxylate <=> Pyruvate + Succinate (R00409, EC 4.1.3.30). Catalysed by isocitrate/methylisocitrate lyase: aceA (FZ025_09880); methylisocitrate lyase: prpB (FZ025_15125).
Step 6: Succinate => Fumarate. Quinone + Succinate <=> Hydroquinone + Fumarate (R02164, EC 1.3.5.1). Catalysed by succinate dehydrogenase flavoprotein subunit: FZ025_17440; succinate dehydrogenase iron-sulfur subunit: FZ025_17445; succinate dehydrogenase cytochrome b subunit: sdhC (FZ025_17430); succinate dehydrogenase membrane anchor subunit: sdhD (FZ025_17435).
Step 7: Fumarate => (S)-Malate. (S)-Malate <=> Fumarate + H2O (R01082, EC 4.2.1.2). Catalysed by fumarate hydratase, class I: FZ025_16775.
Step 8: (S)-Malate => Oxaloacetate. (S)-Malate + NAD+ <=> Oxaloacetate + NADH + H+ (R00342, EC 1.1.1.37). Catalysed by malate dehydrogenase: FZ025_03705.

[Further reactions]
3-Oxopropanoate => Acetyl-CoA. 3-Oxopropanoate + CoA + NAD+ <=> Acetyl-CoA + CO2 + NADH + H+ (R00705, EC 1.2.1.18, 1.2.1.27). Catalysed by malonate-semialdehyde dehydrogenase (acetylating) / methylmalonate-semialdehyde dehydrogenase: FZ025_17620.
3-Oxopropanoate => Acetyl-CoA. 3-Oxopropanoate + CoA + NADP+ <=> Acetyl-CoA + CO2 + NADPH + H+ (R00706, EC 1.2.1.18). Catalysed by malonate-semialdehyde dehydrogenase (acetylating) / methylmalonate-semialdehyde dehydrogenase: FZ025_17620.
Propanoyl-CoA <=> Propionyladenylate. Propionyladenylate + CoA <=> AMP + Propanoyl-CoA (R00926, EC 6.2.1.1). Catalysed by acetyl-CoA synthetase: acs (FZ025_10570).
Propionyladenylate <=> Propanoate. ATP + Propanoate <=> Diphosphate + Propionyladenylate (R01354, EC 6.2.1.1). Catalysed by acetyl-CoA synthetase: acs.
Thiamin diphosphate + 2-Oxobutanoate => 2-(alpha-Hydroxypropyl)thiamine diphosphate. 2-Oxobutanoate + Thiamin diphosphate <=> 2-(alpha-Hydroxypropyl)thiamine diphosphate + CO2 (R10996, EC 1.2.4.4). Catalysed by 2-oxoisovalerate dehydrogenase E1 component subunit alpha: pdhA (FZ025_11395); 2-oxoisovalerate dehydrogenase E1 component subunit beta: FZ025_11390.
2-(alpha-Hydroxypropyl)thiamine diphosphate + Enzyme N6-(lipoyl)lysine <=> Enzyme N6-(S-propyldihydrolipoyl)lysine + Thiamin diphosphate (R10997, EC 1.2.4.4). Catalysed by 2-oxoisovalerate dehydrogenase E1 component subunit alpha: pdhA; 2-oxoisovalerate dehydrogenase E1 component subunit beta: FZ025_11390.
Enzyme N6-(S-propyldihydrolipoyl)lysine => Enzyme N6-(dihydrolipoyl)lysine + Propanoyl-CoA. Propanoyl-CoA + Enzyme N6-(dihydrolipoyl)lysine <=> CoA + Enzyme N6-(S-propyldihydrolipoyl)lysine (R10998, EC 2.3.1.168). Catalysed by 2-oxoisovalerate dehydrogenase E2 component (dihydrolipoyl transacylase): FZ025_11380.
Enzyme N6-(dihydrolipoyl)lysine => Enzyme N6-(lipoyl)lysine. Enzyme N6-(dihydrolipoyl)lysine + NAD+ <=> Enzyme N6-(lipoyl)lysine + NADH + H+ (R07618, EC 1.8.1.4). Catalysed by dihydrolipoyl dehydrogenase: lpdA (FZ025_06050), lpdA (FZ025_17760).
3-Oxopropanoate <=> beta-Alanine. L-Alanine + 3-Oxopropanoate <=> Pyruvate + beta-Alanine (R00907, EC 2.6.1.18). Catalysed by beta-alanine--pyruvate transaminase: FZ025_01030.
beta-Alanine <=> 3-Oxopropanoate. beta-Alanine + 2-Oxoglutarate <=> 3-Oxopropanoate + L-Glutamate (R00908, EC 2.6.1.19). Catalysed by 4-aminobutyrate aminotransferase / (S)-3-amino-2-methylpropionate transaminase / 5-aminovalerate transaminase: FZ025_01685.
Acetyl-CoA => Malonyl-CoA. ATP + Acetyl-CoA + HCO3- <=> ADP + Orthophosphate + Malonyl-CoA (R00742, EC 6.4.1.2). Catalysed by acetyl-CoA carboxylase, biotin carboxylase subunit: accC (FZ025_07355).
(S)-Methylmalonate semialdehyde => Propanoyl-CoA. (S)-Methylmalonate semialdehyde + CoA + NAD+ <=> Propanoyl-CoA + CO2 + NADH + H+ (R00935, EC 1.2.1.27). Catalysed by malonate-semialdehyde dehydrogenase (acetylating) / methylmalonate-semialdehyde dehydrogenase: FZ025_17620.
Succinate <=> Succinyl-CoA. ATP + Succinate + CoA <=> ADP + Orthophosphate + Succinyl-CoA (R00405, EC 6.2.1.5). Catalysed by succinyl-CoA synthetase alpha subunit: sucD (FZ025_04630); succinyl-CoA synthetase beta subunit: sucC (FZ025_04635).

[Modules complete in this genome]
Methylcitrate cycle (M00982)
